Organism: Homo sapiens
Evidence: text mining, prediction, high-throughput screens or automatic expansion of pathway diagrams; not curated as such by hand

Text-mined or predicted regulation:
Transcription factors without a cited paper, each regulates transcription of [this gene product]: CEBPA, CTCF, E2F1, ETS1, FOS, FOXA1, HNF4A, MITF, TFAP2C [PAZAR, DoRothEA confidence D]; DUX4, GLYR1, GTF2B, HOXA9, SATB1 [ReMap, DoRothEA confidence D]; MAX, MYC [ENCODE-proximal]; STAT1 [ARACNe-GTEx, PAZAR, DoRothEA confidence D]

Target: NUP205
Identifier: Q92621
Protein name: Nuclear pore complex protein Nup205